D-glucarate degradation in Streptomyces spinoverrucosus

Class: Carbohydrate acid metabolism. Proteins placed by automatic annotation (unreviewed entries).

Sub-pathway: 2,5-dioxopentanoate from D-glucarate
Step 2 of 2: 5-dehydro-4-deoxyglucarate dehydratase (EC 4.2.1.41). Genes: SSP24_19290 (A0A4Y3VBL9), SSP24_45370 (A0A4Y3VIK4)
  5-dehydro-4-deoxy-D-glucarate + H(+) = 2,5-dioxopentanoate + CO2 + H2O [RHEA:24608]
